MapMan bin: Enzyme classification > EC_3 hydrolases > EC_3.5 hydrolase acting on carbon-nitrogen bond, other than peptide bond
Species: Aegilops tauschii
Database: MapMan bin assignment (PLAZA 5.0)
Identifier: 50.3.5
Parent bin: Enzyme classification > EC_3 hydrolases

Genes assigned to this bin (2):
- AET7Gv20442300
- AET7Gv20609300
